A KEGG organism pathway
Organism: Methylocystis parvus (Prokaryotes > Bacteria > Alphaproteobacteria > Methylocystis)
Projected from a reference pathway through KEGG orthologs, so not all of it need apply to this organism.
Only part of this genome's gene assignments is listed here.

## Reactions
* UDP-N-acetyl-alpha-D-glucosamine => UDP-N-acetyl-3-(1-carboxyvinyl)-D-glucosamine. Phosphoenolpyruvate + UDP-N-acetyl-alpha-D-glucosamine <=> UDP-N-acetyl-3-(1-carboxyvinyl)-D-glucosamine + Orthophosphate (R00660, EC 2.5.1.7). Catalysed by UDP-N-acetylglucosamine 1-carboxyvinyltransferase: murA (F7D14_09250).
* UDP-N-acetyl-3-(1-carboxyvinyl)-D-glucosamine => UDP-N-acetylmuramate. UDP-N-acetylmuramate + NAD+ <=> UDP-N-acetyl-3-(1-carboxyvinyl)-D-glucosamine + NADH + H+ (R03191, EC 1.3.1.98). Catalysed by UDP-N-acetylmuramate dehydrogenase: murB (F7D14_13000).
* UDP-N-acetylmuramate => UDP-N-acetylmuramoyl-L-alanine. ATP + UDP-N-acetylmuramate + L-Alanine <=> ADP + Orthophosphate + UDP-N-acetylmuramoyl-L-alanine (R03193, EC 6.3.2.8). Catalysed by UDP-N-acetylmuramate--alanine ligase: F7D14_12995.
* UDP-N-acetylmuramoyl-L-alanine => UDP-N-acetylmuramoyl-L-alanyl-D-glutamate. ATP + UDP-N-acetylmuramoyl-L-alanine + D-Glutamate <=> ADP + Orthophosphate + UDP-N-acetylmuramoyl-L-alanyl-D-glutamate (R02783, EC 6.3.2.9). Catalysed by UDP-N-acetylmuramoylalanine--D-glutamate ligase: F7D14_12980.
* UDP-N-acetylmuramoyl-L-alanyl-gamma-D-glutamyl-L-lysine + D-Alanyl-D-alanine => UDPMurNAc(oyl-L-Ala-D-gamma-Glu-L-Lys-D-Ala-D-Ala). ATP + UDP-N-acetylmuramoyl-L-alanyl-gamma-D-glutamyl-L-lysine + D-Alanyl-D-alanine <=> ADP + Orthophosphate + UDPMurNAc(oyl-L-Ala-D-gamma-Glu-L-Lys-D-Ala-D-Ala) (R04573, EC 6.3.2.10). Catalysed by UDP-N-acetylmuramoyl-tripeptide--D-alanyl-D-alanine ligase: F7D14_12970.
* UDPMurNAc(oyl-L-Ala-D-gamma-Glu-L-Lys-D-Ala-D-Ala) + di-trans,poly-cis-Undecaprenyl phosphate => MurAc(oyl-L-Ala-D-gamma-Glu-L-Lys-D-Ala-D-Ala)-diphospho-undecaprenol. UDPMurNAc(oyl-L-Ala-D-gamma-Glu-L-Lys-D-Ala-D-Ala) + di-trans,poly-cis-Undecaprenyl phosphate <=> UMP + MurAc(oyl-L-Ala-D-gamma-Glu-L-Lys-D-Ala-D-Ala)-diphospho-undecaprenol (R05629, EC 2.7.8.13). Catalysed by phospho-N-acetylmuramoyl-pentapeptide-transferase: F7D14_12975.
* MurAc(oyl-L-Ala-D-gamma-Glu-L-Lys-D-Ala-D-Ala)-diphospho-undecaprenol => Undecaprenyl-diphospho-N-acetylmuramoyl-(N-acetylglucosamine)-L-alanyl-gamma-D-glutamyl-L-lysyl-D-alanyl-D-alanine. MurAc(oyl-L-Ala-D-gamma-Glu-L-Lys-D-Ala-D-Ala)-diphospho-undecaprenol + UDP-N-acetyl-alpha-D-glucosamine <=> Undecaprenyl-diphospho-N-acetylmuramoyl-(N-acetylglucosamine)-L-alanyl-gamma-D-glutamyl-L-lysyl-D-alanyl-D-alanine + UDP (R05662, EC 2.4.1.227). Catalysed by UDP-N-acetylglucosamine--N-acetylmuramyl-(pentapeptide) pyrophosphoryl-undecaprenol N-acetylglucosamine transferase: murG (F7D14_12990).
* UDP-N-acetylmuramoyl-L-alanyl-D-glutamate => UDP-N-acetylmuramoyl-L-alanyl-gamma-D-glutamyl-meso-2,6-diaminopimelate. ATP + UDP-N-acetylmuramoyl-L-alanyl-D-glutamate + meso-2,6-Diaminoheptanedioate <=> ADP + Orthophosphate + UDP-N-acetylmuramoyl-L-alanyl-gamma-D-glutamyl-meso-2,6-diaminopimelate (R02788, EC 6.3.2.13). Catalysed by UDP-N-acetylmuramoyl-L-alanyl-D-glutamate--2,6-diaminopimelate ligase: F7D14_12965.
* UDP-N-acetylmuramoyl-L-alanyl-gamma-D-glutamyl-meso-2,6-diaminopimelate + D-Alanyl-D-alanine => UDP-N-acetylmuramoyl-L-alanyl-D-glutamyl-6-carboxy-L-lysyl-D-alanyl-D-alanine. ATP + UDP-N-acetylmuramoyl-L-alanyl-gamma-D-glutamyl-meso-2,6-diaminopimelate + D-Alanyl-D-alanine <=> ADP + Orthophosphate + UDP-N-acetylmuramoyl-L-alanyl-D-glutamyl-6-carboxy-L-lysyl-D-alanyl-D-alanine (R04617, EC 6.3.2.10). Catalysed by UDP-N-acetylmuramoyl-tripeptide--D-alanyl-D-alanine ligase: F7D14_12970.
* UDP-N-acetylmuramoyl-L-alanyl-D-glutamyl-6-carboxy-L-lysyl-D-alanyl-D-alanine + di-trans,poly-cis-Undecaprenyl phosphate => Undecaprenyl-diphospho-N-acetylmuramoyl-L-alanyl-D-glutamyl-meso-2,6-diaminopimeloyl-D-alanyl-D-alanine. UDP-N-acetylmuramoyl-L-alanyl-D-glutamyl-6-carboxy-L-lysyl-D-alanyl-D-alanine + di-trans,poly-cis-Undecaprenyl phosphate <=> UMP + Undecaprenyl-diphospho-N-acetylmuramoyl-L-alanyl-D-glutamyl-meso-2,6-diaminopimeloyl-D-alanyl-D-alanine (R05630, EC 2.7.8.13). Catalysed by phospho-N-acetylmuramoyl-pentapeptide-transferase: F7D14_12975.
* Undecaprenyl-diphospho-N-acetylmuramoyl-L-alanyl-D-glutamyl-meso-2,6-diaminopimeloyl-D-alanyl-D-alanine => Undecaprenyl-diphospho-N-acetylmuramoyl-(N-acetylglucosamine)-L-alanyl-D-glutamyl-meso-2,6-diaminopimeloyl-D-alanyl-D-alanine. Undecaprenyl-diphospho-N-acetylmuramoyl-L-alanyl-D-glutamyl-meso-2,6-diaminopimeloyl-D-alanyl-D-alanine + UDP-N-acetyl-alpha-D-glucosamine <=> Undecaprenyl-diphospho-N-acetylmuramoyl-(N-acetylglucosamine)-L-alanyl-D-glutamyl-meso-2,6-diaminopimeloyl-D-alanyl-D-alanine + UDP (R05032, EC 2.4.1.227). Catalysed by UDP-N-acetylglucosamine--N-acetylmuramyl-(pentapeptide) pyrophosphoryl-undecaprenol N-acetylglucosamine transferase: murG.
* UDP-N-acetyl-3-(1-carboxyvinyl)-D-glucosamine => UDP-N-acetylmuramate. UDP-N-acetylmuramate + NADP+ <=> UDP-N-acetyl-3-(1-carboxyvinyl)-D-glucosamine + NADPH + H+ (R03192, EC 1.3.1.98). Catalysed by UDP-N-acetylmuramate dehydrogenase: murB.
* D-Alanine <=> D-Alanyl-D-alanine. ATP + 2 D-Alanine <=> ADP + Orthophosphate + D-Alanyl-D-alanine (R01150, EC 6.3.2.4). Catalysed by D-alanine-D-alanine ligase: F7D14_08760, F7D14_13010.
* trans,trans-Farnesyl diphosphate => di-trans,poly-cis-Undecaprenyl diphosphate. trans,trans-Farnesyl diphosphate + 8 Isopentenyl diphosphate <=> di-trans,poly-cis-Undecaprenyl diphosphate + 8 Diphosphate (R06447, EC 2.5.1.31). Catalysed by undecaprenyl diphosphate synthase: F7D14_00450.
* di-trans,poly-cis-Undecaprenyl diphosphate => di-trans,poly-cis-Undecaprenyl phosphate. di-trans,poly-cis-Undecaprenyl diphosphate + H2O <=> di-trans,poly-cis-Undecaprenyl phosphate + Orthophosphate (R05627, EC 3.6.1.27). Catalysed by undecaprenyl-diphosphatase: uppP (F7D14_06245).

## Other genes on the map
* F7D14_12960: penicillin-binding protein 2 [K03587; EC 3.4.16.4]
* F7D14_02740: penicillin-binding protein 1A [K05366; EC 2.4.99.28, 3.4.16.4]
* F7D14_03805: PBP1A family penicillin-binding protein [K05366; EC 2.4.99.28, 3.4.16.4]
* F7D14_10680: PBP1A family penicillin-binding protein [K05366; EC 2.4.99.28, 3.4.16.4]
* F7D14_12270: glycosyl transferase [K05367; EC 2.4.99.28]
* F7D14_16245: D-alanyl-D-alanine carboxypeptidase [K07258; EC 3.4.16.4]

Name of this pathway: Peptidoglycan biosynthesis - Methylocystis parvus
KEGG pathway mpar00550
Class: Metabolism > Glycan biosynthesis and metabolism
